beta-Alanine metabolism - Pseudomonas cucumis
KEGG pathway pcuc00410
Organism: Pseudomonas cucumis (Prokaryotes > Bacteria > other Gammaproteobacteria > Pseudomonas)
Derived from the reference map by orthology, which does not show that the pathway is active here.
Only part of this genome's gene assignments is listed here.
Class: Metabolism > Metabolism of other amino acids

Pyrimidine degradation, uracil => beta-alanine, thymine => 3-aminoisobutanoate (module M00046, complete in this genome)
(1) Uracil <=> 5,6-Dihydrouracil. 5,6-Dihydrouracil + NAD+ <=> Uracil + NADH + H+ (R00977, EC 1.3.1.1). Catalysed by dihydropyrimidine dehydrogenase (NAD+) subunit PreT: PSH97_12430; dihydropyrimidine dehydrogenase (NAD+) subunit PreA: preA (PSH97_12425).
(2) 5,6-Dihydrouracil <=> 3-Ureidopropionate. 5,6-Dihydrouracil + H2O <=> 3-Ureidopropionate (R02269, EC 3.5.2.2). Catalysed by dihydropyrimidinase: hydA (PSH97_12435).
(3) 3-Ureidopropionate <=> beta-Alanine. 3-Ureidopropionate + H2O <=> beta-Alanine + CO2 + Ammonia (R00905, EC 3.5.1.6). Catalysed by beta-ureidopropionase / N-carbamoyl-L-amino-acid hydrolase: PSH97_12445.
(4) New starting compound: Thymine => (R)-5,6-Dihydrothymine. (R)-5,6-Dihydrothymine + NAD+ <=> Thymine + NADH + H+ (R11026, EC 1.3.1.1). Catalysed by dihydropyrimidine dehydrogenase (NAD+) subunit PreT: PSH97_12430; dihydropyrimidine dehydrogenase (NAD+) subunit PreA: preA.
(5) (R)-5,6-Dihydrothymine => (R)-3-Ureidoisobutyrate. (R)-5,6-Dihydrothymine + H2O <=> (R)-3-Ureidoisobutyrate (R03055, EC 3.5.2.2). Catalysed by dihydropyrimidinase: hydA.
(6) (R)-3-Ureidoisobutyrate => (R)-3-Amino-2-methylpropanoate. (R)-3-Ureidoisobutyrate + H2O <=> (R)-3-Amino-2-methylpropanoate + CO2 + Ammonia (R04666, EC 3.5.1.6). Catalysed by beta-ureidopropionase / N-carbamoyl-L-amino-acid hydrolase: PSH97_12445.

Further reactions
- Propanoyl-CoA <=> Propenoyl-CoA. Electron-transferring flavoprotein + Propanoyl-CoA <=> Reduced electron-transferring flavoprotein + Propenoyl-CoA (R04432, EC 1.3.8.1). Catalysed by butyryl-CoA dehydrogenase: PSH97_14435.
- Propenoyl-CoA <=> 3-Hydroxypropionyl-CoA. 3-Hydroxypropionyl-CoA <=> Propenoyl-CoA + H2O (R03045, EC 4.2.1.17). Catalysed by enoyl-CoA hydratase: PSH97_14430; 3-hydroxyacyl-CoA dehydrogenase / enoyl-CoA hydratase / 3-hydroxybutyryl-CoA epimerase: PSH97_09025; 3-hydroxyacyl-CoA dehydrogenase / enoyl-CoA hydratase / 3-hydroxybutyryl-CoA epimerase / enoyl-CoA isomerase: fadB (PSH97_09545).
- 3-Oxopropanoate => Acetyl-CoA. 3-Oxopropanoate + CoA + NAD+ <=> Acetyl-CoA + CO2 + NADH + H+ (R00705, EC 1.2.1.18, 1.2.1.27). Catalysed by malonate-semialdehyde dehydrogenase (acetylating) / methylmalonate-semialdehyde dehydrogenase: PSH97_03285, PSH97_03350, PSH97_17300.
- 3-Oxopropanoate => Acetyl-CoA. 3-Oxopropanoate + CoA + NADP+ <=> Acetyl-CoA + CO2 + NADPH + H+ (R00706, EC 1.2.1.18). Catalysed by malonate-semialdehyde dehydrogenase (acetylating) / methylmalonate-semialdehyde dehydrogenase: PSH97_03285, PSH97_03350, PSH97_17300.
- 3-Oxopropanoate <=> beta-Alanine. L-Alanine + 3-Oxopropanoate <=> Pyruvate + beta-Alanine (R00907, EC 2.6.1.18). Catalysed by beta-alanine--pyruvate transaminase: PSH97_03280.
- beta-Alanine <=> 3-Oxopropanoate. beta-Alanine + 2-Oxoglutarate <=> 3-Oxopropanoate + L-Glutamate (R00908, EC 2.6.1.19). Catalysed by 4-aminobutyrate aminotransferase / (S)-3-amino-2-methylpropionate transaminase / 5-aminovalerate transaminase: gabT (PSH97_15550).
- beta-Alanine => Pantothenate. ATP + (R)-Pantoate + beta-Alanine <=> AMP + Diphosphate + Pantothenate (R02473, EC 6.3.2.1). Catalysed by pantoate--beta-alanine ligase: panC (PSH97_23715).
- L-Aspartate => beta-Alanine. L-Aspartate <=> beta-Alanine + CO2 (R00489, EC 4.1.1.11). Catalysed by aspartate 1-decarboxylase: PSH97_23720.
- 3-Aminopropanal => beta-Alanine. 3-Aminopropanal + NAD+ + H2O <=> beta-Alanine + NADH + H+ (R00904, EC 1.2.1.3). Catalysed by aldehyde dehydrogenase (NAD+): PSH97_10525, PSH97_15645.
- 4-Aminobutyraldehyde => 4-Aminobutanoate. 4-Aminobutyraldehyde + NAD+ + H2O <=> 4-Aminobutanoate + NADH + H+ (R02549, EC 1.2.1.19, 1.2.1.3). Catalysed by aldehyde dehydrogenase (NAD+): PSH97_10525, PSH97_15645; aminobutyraldehyde dehydrogenase: PSH97_05035.

Modules complete in this genome
- Pyrimidine degradation, uracil => beta-alanine, thymine => 3-aminoisobutanoate (M00046)
